One subsystem of 2764712.3 (emmamglass/ProbioticsAndWomensHealth), a genome-scale metabolic model of Lentihominibacter faecis: 5 reactions and 4 genes.
The model file names no subsystems; reactions are grouped by the subsystem or pathway that their identifiers have in BiGG, VMH, KEGG or MetaCyc, so a group may be only a fragment of its pathway.
The model names genes by KEGG entries, such as sse:Ssed_2922. These are probably homologs, not this organism's own genes.

1. dimethyl sulfide:menaquinone oxidoreductase, EC 1.8.5.3
   Methyl sulfide + H2O + mql7 <-> DMSO + Menaquinol  (cytosol)
   Genes: sse:Ssed_2922

2. 3'-Phospho-5'-Adenylyl Sulfate 3'-Phosphohydrolase, EC 3.1.3.7
   H2O + 3-phosphoadenylylsulfate -> Phosphate + APS  (cytosol)
   Genes: taz:TREAZ_3335 or abut:Ami103574_06765

3. alkanesulfonate, reduced-FMN:oxygen oxidoreductase, EC 1.14.14.5
   Alkanesulfonate + O2 + FMNH2 <-> H2O + FMN + Sulfite + RCHO  (cytosol)
   Genes: pst:PSPTO_3451

4. rxn40040_c
   5 H2O + 8 Cytochrome c3+ + H2S2O3 <-> 2 Sulfate + 11 H+ + 8 Cytochrome c2+  (cytosol)

5. L-Homocysteine Hydrogen-Sulfide-Lyase (Deaminating; 2-Oxobutanoate-Forming), EC 4.4.1.2
   H2O + Homocysteine -> NH3 + H+ + 2-Oxobutyrate + H2S  (cytosol)

Genes: sse:Ssed_2922, taz:TREAZ_3335, abut:Ami103574_06765, pst:PSPTO_3451

Subsystem: Sulfur metabolism